One subsystem of EMBL GEMs Paraburkholderia xenovorans LB400, a genome-scale metabolic model of Paraburkholderia xenovorans LB400: 11 reactions and 9 genes.
The model file names no subsystems; reactions are grouped by the subsystem or pathway that their identifiers have in BiGG, VMH, KEGG or MetaCyc, so a group may be only a fragment of its pathway.

reaction | equation | compartment | EC | gene rule | PMID
Murein D,D-carboxypeptidase (murein5p3p) (periplasm) | H2O + Two linked disacharide pentapeptide and tripeptide murein units (uncrosslinked, middle of chain) -> D-Alanine + Two linked disacharide tetrapeptide and tripeptide murein units (uncrosslinked, middle of chain) | periplasm | 3.4.16.4 | WP_038457052.1 or WP_038458532.1 | -
Murein polymerizing transglycosylase | 2 Undecaprenyl-diphospho-N-acetylmuramoyl-(N-acetylglucosamine)-L-ala-D-glu-meso-2,6-diaminopimeloyl-D-ala-D-ala [cytosol] -> 2 H+ [cytosol] + 2 Undecaprenyl diphosphate [cytosol] + Two linked disacharide pentapeptide murein units (uncrosslinked, middle of chain) [periplasm] | several | - | WP_011488386.1 or WP_011489922.1 or WP_011490035.1 or (WP_011489673.1 and WP_011490035.1) or (WP_011489673.1 and WP_038457845.1) | -
Murein crosslinking transpeptidase 1A:(A2pm->D-ala) (periplasm) | Two linked disacharide pentapeptide murein units (uncrosslinked, middle of chain) -> D-Alanine + Two disacharide linked murein units, pentapeptide crosslinked tetrapeptide (A2pm->D-ala) (middle of chain) | periplasm | - | WP_011486457.1 or WP_011488386.1 or WP_011489922.1 or WP_011490035.1 or WP_038457845.1 | -
Murein D,D-carboxypeptidase (murein5px4p) (periplasm) | H2O + Two disacharide linked murein units, pentapeptide crosslinked tetrapeptide (A2pm->D-ala) (middle of chain) -> D-Alanine + Two disacharide linked murein units, tetrapeptide corsslinked tetrapeptide (A2pm->D-ala) (middle of chain) | periplasm | 3.4.16.4 | WP_038457052.1 or WP_038458532.1 | -
Murein crosslinking transpeptidase 1B:(A2pm->A2pm) (periplasm) | Two linked disacharide pentapeptide murein units (uncrosslinked, middle of chain) -> D-Alanyl-D-alanine + Two disacharide linked murein units, pentapeptide corsslinked tripeptide (A2pm->A2pm) (middle of chain) | periplasm | - | WP_011488386.1 or WP_011490035.1 or WP_038457845.1 | -
Murein L,D-carboxypeptidase (murein5px3p) (periplasm) | H2O + Two disacharide linked murein units, pentapeptide corsslinked tripeptide (A2pm->A2pm) (middle of chain) -> D-Alanyl-D-alanine + Two disacharide linked murein units, tripeptide crosslinked tripeptide (A2pm->A2pm) (middle of chain) | periplasm | 3.4.17.13 | - | -
Murein D,D-carboxypeptidase (murein5p5p) (periplasm) | H2O + Two linked disacharide pentapeptide murein units (uncrosslinked, middle of chain) -> D-Alanine + Two linked disacharide pentapeptide and tetrapeptide murein units (uncrosslinked, middle of chain) | periplasm | 3.4.16.4 | WP_038457052.1 or WP_038458532.1 | -
Murein D,D-carboxypeptidase (murein5p4p) (periplasm) | H2O + Two linked disacharide pentapeptide and tetrapeptide murein units (uncrosslinked, middle of chain) -> D-Alanine + Two linked disacharide tetrapeptide murein units (uncrosslinked, middle of chain) | periplasm | 3.4.16.4 | WP_038457052.1 or WP_038458532.1 | -
Murein polymerizing transglycosylase 2 (three linked units) | Undecaprenyl-diphospho-N-acetylmuramoyl-(N-acetylglucosamine)-L-ala-D-glu-meso-2,6-diaminopimeloyl-D-ala-D-ala [cytosol] + Two linked disacharide pentapeptide murein units (uncrosslinked, middle of chain) [periplasm] -> H+ [cytosol] + Undecaprenyl diphosphate [cytosol] + Three linked disacharide pentapeptide murein units (uncrosslinked, middle of chain) [periplasm] | several | - | WP_011488386.1 or WP_011489870.1 or WP_011490035.1 or (WP_011489673.1 and WP_011490035.1) or (WP_011489673.1 and WP_038457845.1) | -
Murein crosslinking transpeptidase 1A:(A2pm->D-ala) (periplasm) | Three linked disacharide pentapeptide murein units (uncrosslinked, middle of chain) -> 2 D-Alanine + Three disacharide linked murein units (pentapeptide crosslinked tetrapeptide (A2pm->D-ala) tetrapeptide corsslinked tetrapeptide (A2pm->D-ala)) (middle of chain) | periplasm | - | WP_011486457.1 or WP_011488386.1 or WP_011489922.1 or WP_011490035.1 or WP_038457845.1 | -
Murein D,D-carboxypeptidase (murein5px4px4p) (periplasm) | H2O + Three disacharide linked murein units (pentapeptide crosslinked tetrapeptide (A2pm->D-ala) tetrapeptide corsslinked tetrapeptide (A2pm->D-ala)) (middle of chain) -> D-Alanine + Three disacharide linked murein units (tetrapeptide crosslinked tetrapeptide (A2pm->D-ala) & tetrapeptide corsslinked tetrapeptide (A2pm->D-ala)) (middle of chain) | periplasm | 3.4.16.4 | WP_038457052.1 or WP_038458532.1 | -

Subsystem: Murein Biosynthesis